NAD Metabolism in Desulfotomaculum alkaliphilum DSM 12257
Subsystem of EMBL GEMs Desulfotomaculum alkaliphilum DSM 12257, a genome-scale metabolic model of Desulfotomaculum alkaliphilum DSM 12257. It holds 4 reactions and 2 genes.
The model file names no subsystems; reactions are grouped by the subsystem or pathway that their identifiers have in BiGG, VMH, KEGG or MetaCyc, so a group may be only a fragment of its pathway.

1. Nicotinate-mononucleotide adenylyltransferase (NADS2), EC 6.3.5.1
   ATP + Deamino-NAD+ + L-Glutamine + H2O -> AMP + L-Glutamate + H+ + Nicotinamide adenine dinucleotide + Diphosphate  (cytosol)
   Genes: WP_031516083.1

2. Nicotinamide ribonucleotide phosphohydrolase (NMNHYD), EC 3.1.3.5
   H2O + NMN -> Phosphate + N Ribosylnicotinamide C11H15N2O5  (cytosol)
   Genes: WP_031513980.1

3. Nicotinate D-ribonucleotide synthase (ATP) (NICRNS), EC 2.7.1.173
   ATP + Nicotinate D-ribonucleoside -> ADP + H+ + Nicotinate D-ribonucleotide  (cytosol)

4. 5'-nucleotidase (NT5C), EC 3.1.3.5
   H2O + Nicotinate D-ribonucleotide -> Phosphate + Nicotinate D-ribonucleoside  (cytosol)
   Genes: WP_031513980.1

Genes: WP_031516083.1, WP_031513980.1